Organism: Gossypium davidsonii. Proteins placed by automatic annotation (unreviewed entries).

Member: stearoyl-[acyl-carrier-protein] 9-desaturase (EC 1.14.19.2). Genes: Godav_017625 (A0A7J8QTW6), Godav_021113 (A0A7J8R548), Godav_010088 (A0A7J8SFA9), Godav_010089 (A0A7J8SG74), Godav_023269 (A0A7J8SRK7), Godav_023270 (A0A7J8SRV4), Godav_029995 (A0A7J8TFB1)
  octadecanoyl-[ACP] + 2 reduced [2Fe-2S]-[ferredoxin] + O2 + 2 H(+) = (9Z)-octadecenoyl-[ACP] + 2 oxidized [2Fe-2S]-[ferredoxin] + 2 H2O [RHEA:11776]
Member: long-chain-fatty-acid--CoA ligase (EC 6.2.1.3). Genes: Godav_018651 (A0A7J8QXY4), Godav_015085 (A0A7J8RND8)
  a long-chain fatty acid + ATP + CoA = a long-chain fatty acyl-CoA + AMP + diphosphate [RHEA:15421]
Other members. Genes: Godav_019084 (A0A7J8QYH7)

Pathway: fatty acid metabolism (lipid metabolism) in Gossypium davidsonii.
